# One carbon pool by folate - Paenibacillus larvae
KEGG pathway plv00670
Organism: Paenibacillus larvae (Prokaryotes > Bacteria > Bacilli > Paenibacillus)
Derived from the reference map by orthology, which does not show that the pathway is active here.
Class: Metabolism > Metabolism of cofactors and vitamins

Betaine biosynthesis, choline => betaine (module M00555, complete in this genome)
Step 1: Choline => Betaine aldehyde. Choline + NAD+ <=> Betaine aldehyde + NADH + H+ (R08557, EC 1.1.1.1). Catalysed by choline dehydrogenase: gbsB (ERIC2_c09330). Alternatively: Choline + NADP+ <=> Betaine aldehyde + NADPH + H+ (R08558, EC 1.1.1.1). Catalysed by choline dehydrogenase: gbsB.
Step 2: Betaine aldehyde => Betaine. Betaine aldehyde + NAD+ + H2O <=> Betaine + NADH + 2 H+ (R02565, EC 1.2.1.8). Catalysed by betaine-aldehyde dehydrogenase: gbsA (ERIC2_c09340). Alternatively: Betaine aldehyde + NADP+ + H2O <=> Betaine + NADPH + 2 H+ (R02566, EC 1.2.1.8). Catalysed by betaine-aldehyde dehydrogenase: gbsA.

C1-unit interconversion, prokaryotes (module M00140, partly present)
Step 1: Tetrahydrofolate <=> 5,10-Methylenetetrahydrofolate. 5,10-Methylenetetrahydrofolate + Glycine + H2O <=> Tetrahydrofolate + L-Serine (R00945, EC 2.1.2.1). Catalysed by glycine hydroxymethyltransferase: glyA (ERIC2_c00410).
Step 2: 5,10-Methylenetetrahydrofolate <=> 5,10-Methenyltetrahydrofolate. 5,10-Methylenetetrahydrofolate + NADP+ <=> 5,10-Methenyltetrahydrofolate + NADPH (R01220, EC 1.5.1.5). Catalysed by methylenetetrahydrofolate dehydrogenase (NADP+) / methenyltetrahydrofolate cyclohydrolase: folD2 (ERIC2_c32850).
Step 3: 5,10-Methenyltetrahydrofolate <=> 10-Formyltetrahydrofolate. 5,10-Methenyltetrahydrofolate + H2O <=> 10-Formyltetrahydrofolate + H+ (R01655, EC 3.5.4.9). Catalysed by methylenetetrahydrofolate dehydrogenase (NADP+) / methenyltetrahydrofolate cyclohydrolase: folD2.
Step 4: 10-Formyltetrahydrofolate <=> Tetrahydrofolate. Reaction R00943. No gene is listed for this step.

Methionine degradation (module M00035, partly present)
Step 1: L-Methionine => S-Adenosyl-L-methionine. Orthophosphate + Diphosphate + S-Adenosyl-L-methionine <=> ATP + L-Methionine + H2O (R00177, EC 2.5.1.6). Catalysed by S-adenosylmethionine synthetase: metK (ERIC2_c00860).
Step 2: S-Adenosyl-L-methionine => S-Adenosyl-L-homocysteine. S-Adenosyl-L-methionine + DNA cytosine <=> S-Adenosyl-L-homocysteine + 5-Methylcytosine in DNA (R04858, EC 2.1.1.37). Catalysed by DNA (cytosine-5)-methyltransferase 1: ERIC2_c26750.
Step 3: S-Adenosyl-L-homocysteine => L-Homocysteine. S-Adenosyl-L-homocysteine + H2O <=> Adenosine + L-Homocysteine (R00192, EC 3.13.2.1). Catalysed by adenosylhomocysteinase: ahcY (ERIC2_c24770).
Step 4: L-Serine + L-Homocysteine => L-Cystathionine. Reaction R01290. No gene is listed for this step.

Further reactions
* 5-Methyltetrahydrofolate <=> Tetrahydrofolate. 5-Methyltetrahydrofolate + L-Homocysteine <=> Tetrahydrofolate + L-Methionine (R00946, EC 2.1.1.13). Catalysed by 5-methyltetrahydrofolate--homocysteine methyltransferase: metH (ERIC2_c25910); methionine synthase / methylenetetrahydrofolate reductase (NADH): yitJ (ERIC2_c22790).
* Tetrahydrofolate <=> 5,10-Methylenetetrahydrofolate. [Protein]-S8-aminomethyldihydrolipoyllysine + Tetrahydrofolate <=> Dihydrolipoylprotein + 5,10-Methylenetetrahydrofolate + Ammonia (R04125, EC 2.1.2.10). Catalysed by glycine cleavage system T protein (aminomethyltransferase): gcvT2 (ERIC2_c36420).
* 5,10-Methylenetetrahydrofolate <=> Dihydrofolate. dUMP + 5,10-Methylenetetrahydrofolate <=> Dihydrofolate + dTMP (R02101, EC 2.1.1.45). Catalysed by thymidylate synthase: thyA (ERIC2_c36370).
* Dihydrofolate <=> Tetrahydrofolate. Tetrahydrofolate + NAD+ <=> Dihydrofolate + NADH + H+ (R00936, EC 1.5.1.3). Catalysed by dihydrofolate reductase: dfrA (ERIC2_c36360).
* Dihydrofolate <=> Tetrahydrofolate. Tetrahydrofolate + NADP+ <=> Dihydrofolate + NADPH + H+ (R00939, EC 1.5.1.3). Catalysed by dihydrofolate reductase: dfrA.
* 5,10-Methylenetetrahydrofolate => 5-Methyltetrahydrofolate. 5-Methyltetrahydrofolate + NAD+ <=> 5,10-Methylenetetrahydrofolate + NADH + H+ (R07168, EC 1.5.1.54). Catalysed by methionine synthase / methylenetetrahydrofolate reductase (NADH): yitJ.
* 5,10-Methenyltetrahydrofolate => Folinic acid. Folinic acid <=> 5,10-Methenyltetrahydrofolate + H2O (R02300, EC 2.1.2.10). Catalysed by glycine cleavage system T protein (aminomethyltransferase): gcvT2.
* Folinic acid => 5,10-Methenyltetrahydrofolate. ATP + Folinic acid + H+ <=> ADP + Orthophosphate + 5,10-Methenyltetrahydrofolate (R02301, EC 6.3.3.2). Catalysed by 5-formyltetrahydrofolate cyclo-ligase: ERIC2_c03590.
* 5,10-Methenyltetrahydrofolate => Tetrahydrofolate. 5'-Phosphoribosylglycinamide + 5,10-Methenyltetrahydrofolate + H2O <=> 5'-Phosphoribosyl-N-formylglycinamide + Tetrahydrofolate (R04326, EC 2.1.2.2). Catalysed by phosphoribosylglycinamide formyltransferase 1: purN (ERIC2_c08290).
* 10-Formyltetrahydrofolate => Tetrahydrofolate. 10-Formyltetrahydrofolate + H2O <=> Formate + Tetrahydrofolate (R00944, EC 3.5.1.10). Catalysed by formyltetrahydrofolate deformylase: purU (ERIC2_c37200).
* 10-Formyltetrahydrofolate <=> Tetrahydrofolate. 10-Formyltetrahydrofolate + 5'-Phosphoribosylglycinamide <=> Tetrahydrofolate + 5'-Phosphoribosyl-N-formylglycinamide (R04325, EC 2.1.2.2). Catalysed by phosphoribosylglycinamide formyltransferase 1: purN.
* 10-Formyltetrahydrofolate <=> Tetrahydrofolate. 10-Formyltetrahydrofolate + 1-(5'-Phosphoribosyl)-5-amino-4-imidazolecarboxamide <=> Tetrahydrofolate + 1-(5'-Phosphoribosyl)-5-formamido-4-imidazolecarboxamide (R04560, EC 2.1.2.3). Catalysed by phosphoribosylaminoimidazolecarboxamide formyltransferase / IMP cyclohydrolase: purH (ERIC2_c08300).
* Folate => Tetrahydrofolate. Tetrahydrofolate + 2 NAD+ <=> Folate + 2 NADH + 2 H+ (R00937, EC 1.5.1.3). Catalysed by dihydrofolate reductase: dfrA.
* Folate => Tetrahydrofolate. Tetrahydrofolate + 2 NADP+ <=> Folate + 2 NADPH + 2 H+ (R00940, EC 1.5.1.3). Catalysed by dihydrofolate reductase: dfrA.
* Folate <=> Dihydrofolate. Dihydrofolate + NAD+ <=> Folate + NADH + H+ (R02235, EC 1.5.1.3). Catalysed by dihydrofolate reductase: dfrA.
* Folate <=> Dihydrofolate. Dihydrofolate + NADP+ <=> Folate + NADPH + H+ (R02236, EC 1.5.1.3). Catalysed by dihydrofolate reductase: dfrA.

Other genes on the map
* gcvPA (ERIC2_c36430): putative glycine dehydrogenase [decarboxylating] subunit 1 [K00282; EC 1.4.4.2]
* gcvPB (ERIC2_c36440): putative glycine dehydrogenase [decarboxylating] subunit 2 [K00283; EC 1.4.4.2]
* pdhD1 (ERIC2_c09480): dihydrolipoyl dehydrogenase PdhD [K00382; EC 1.8.1.4]
* pdhD2 (ERIC2_c09900): dihydrolipoyl dehydrogenase PdhD [K00382; EC 1.8.1.4]
* bfmBC (ERIC2_c12550): dihydrolipoamide dehydrogenase [K00382; EC 1.8.1.4]
* gcvH1 (ERIC2_c36400): glycine cleavage system H protein GcvH [K02437]
* gcvH2 (ERIC2_c36540): glycine cleavage system H protein GcvH [K02437]

Modules complete in this genome
* Betaine biosynthesis, choline => betaine (M00555)
* Glycine cleavage system (M00621)
